Pathway: Polyketide sugar unit biosynthesis - Nonlabens tegetincola
KEGG pathway nsd00523
Organism: Nonlabens tegetincola (Prokaryotes > Bacteria > Bacteroidota > Nonlabens)
Derived from the reference map by orthology, which does not show that the pathway is active here.
Only part of this genome's gene assignments is listed here.
Class: Metabolism > Metabolism of terpenoids and polyketides

[dTDP-L-Rha biosynthesis, Glc-1P => dTDP-L-Rha (module M00793, complete in this genome)]
(1) D-Glucose 1-phosphate => dTDP-glucose. dTTP + D-Glucose 1-phosphate <=> Diphosphate + dTDP-glucose (R02328, EC 2.7.7.24). Catalysed by glucose-1-phosphate thymidylyltransferase: BST91_03930, BST91_10770.
(2) dTDP-glucose => dTDP-4-oxo-6-deoxy-D-glucose. dTDP-glucose <=> dTDP-4-oxo-6-deoxy-D-glucose + H2O (R06513, EC 4.2.1.46). Catalysed by dTDP-glucose 4,6-dehydratase: BST91_03925, BST91_11940.
(3) dTDP-4-oxo-6-deoxy-D-glucose <=> dTDP-4-dehydro-beta-L-rhamnose (R06514, EC 5.1.3.13). Catalysed by dTDP-4-dehydrorhamnose 3,5-epimerase: BST91_11120.
(4) dTDP-4-dehydro-beta-L-rhamnose => dTDP-L-rhamnose. dTDP-L-rhamnose + NADP+ <=> dTDP-4-dehydro-beta-L-rhamnose + NADPH + H+ (R02777, EC 1.1.1.133). Catalysed by dTDP-4-dehydrorhamnose reductase: BST91_11125.

[Modules complete in this genome]
  dTDP-L-Rha biosynthesis, Glc-1P => dTDP-L-Rha (M00793)
